TFR2: predicted functional interactions
Reactome functional interaction network. Organism: Homo sapiens.

TFR2 has a predicted functional interaction (classifier score) with TFRC (0.89).